Adenosylcobalamin biosynthesis in Methylococcus capsulatus str. Bath

Class: Cofactor biosynthesis. Proteins placed by automatic annotation (unreviewed entries).

Sub-pathway: cob(II)yrinate a,c-diamide from sirohydrochlorin (anaerobic route)
Step 10 of 10: cobyrinate a,c-diamide synthase (glutamine-hydrolyzing) (EC 6.3.5.11). Genes: cobB (MCA2290, Q605J3)
  cob(II)yrinate + 2 L-glutamine + 2 ATP + 2 H2O = cob(II)yrinate a,c diamide + 2 L-glutamate + 2 ADP + 2 phosphate + 2 H(+) [RHEA:26289]

Sub-pathway: adenosylcobalamin from cob(II)yrinate a,c-diamide
Step 2 of 7: corrinoid adenosyltransferase (EC 2.5.1.17). Genes: cobA (MCA2291, Q605J2), MCA1814 (Q607E6)
  2 cob(II)alamin + reduced [electron-transfer flavoprotein] + 2 ATP = 2 adenosylcob(III)alamin + 2 triphosphate + oxidized [electron-transfer flavoprotein] + 3 H(+) [RHEA:28671]
  2 cob(II)yrinate a,c diamide + reduced [electron-transfer flavoprotein] + 2 ATP = 2 adenosylcob(III)yrinate a,c-diamide + 2 triphosphate + oxidized [electron-transfer flavoprotein] + 3 H(+) [RHEA:11528]
Step 5 of 7: adenosylcobinamide-phosphate guanylyltransferase (EC 2.7.7.62); adenosylcobinamide kinase (EC 2.7.1.156). Genes: cobU (MCA0462, Q60BK4)
  adenosylcob(III)inamide phosphate + GTP + H(+) = adenosylcob(III)inamide-GDP + diphosphate [RHEA:22712]
  adenosylcob(III)inamide + GTP = adenosylcob(III)inamide phosphate + GDP + H(+) [RHEA:15765]
  adenosylcob(III)inamide + ATP = adenosylcob(III)inamide phosphate + ADP + H(+) [RHEA:15769]
Step 7 of 7: adenosylcobinamide-GDP ribazoletransferase (EC 2.7.8.26). Genes: cobS (MCA0465, Q60BK1)
  alpha-ribazole 5'-phosphate + adenosylcob(III)inamide-GDP = adenosylcob(III)alamin 5'-phosphate + GMP + H(+) [RHEA:23560]
  alpha-ribazole + adenosylcob(III)inamide-GDP = adenosylcob(III)alamin + GMP + H(+) [RHEA:16049]

Not placed at a step:
Member: threonine-phosphate decarboxylase (EC 4.1.1.81). Genes: MCA2288 (Q3V8A0)
  O-phospho-L-threonine + H(+) = (R)-1-aminopropan-2-yl phosphate + CO2 [RHEA:11492]
Other members. Genes: cobM (MCA2300, Q605I4), cobH (MCA2298, Q605I6), cobL (MCA2296, Q605I8), MCA2295 (Q605I9), MCA2293 (Q605J0), cobD (MCA2287, Q605J5)
